Methylglyoxal degradation in Corallococcus exercitus

Class: Secondary metabolite metabolism. Proteins placed by automatic annotation (unreviewed entries).

Sub-pathway: (R)-lactate from methylglyoxal
Step 1 of 2: lactoylglutathione lyase (EC 4.4.1.5). Genes: gloA (HMI49_06570, A0A3A8INJ6)
  (R)-S-lactoylglutathione = methylglyoxal + glutathione [RHEA:19069]
